1-deoxy-D-xylulose 5-phosphate biosynthesis in Roseibium suaedae

Class: Metabolic intermediate biosynthesis. Proteins placed by automatic annotation (unreviewed entries).

Sub-pathway: 1-deoxy-D-xylulose 5-phosphate from D-glyceraldehyde 3-phosphate and pyruvate
Step 1 of 1: 1-deoxy-D-xylulose-5-phosphate synthase (EC 2.2.1.7). Genes: dxs (SAMN05444272_0752, A0A1M7B7Q4)
  D-glyceraldehyde 3-phosphate + pyruvate + H(+) = 1-deoxy-D-xylulose 5-phosphate + CO2 [RHEA:12605]
